AMP biosynthesis via salvage pathway in Limosilactobacillus ingluviei

Class: Purine metabolism. Proteins placed by automatic annotation (unreviewed entries).

Sub-pathway: AMP from ADP
Step 1 of 1: adenylate kinase (EC 2.7.4.3). Genes: adk (IV41_GL001708, A0A0R2H5B2)
  AMP + ATP = 2 ADP [RHEA:12973]

Sub-pathway: AMP from adenine
Step 1 of 1: adenine phosphoribosyltransferase (EC 2.4.2.7). Genes: apt (IV41_GL001070, A0A0R2GWW9)
  AMP + diphosphate = 5-phospho-alpha-D-ribose 1-diphosphate + adenine [RHEA:16609]
